Pathway: Nitrogen metabolism - Armigeres subalbatus
KEGG pathway asua00910
Organism: Armigeres subalbatus (Eukaryotes > Animals > Insects > Diptera)
The steps and any description are KEGG's general ones. This genome's genes are matched to them by orthology.
Class: Metabolism > Energy metabolism

Reactions:
Ammonia => L-Glutamine. ATP + L-Glutamate + Ammonia <=> ADP + Orthophosphate + L-Glutamine (R00253, EC 6.3.1.2). Catalysed by glutamine synthetase: Gs2 (134204252), Gs1 (134213171).
L-Glutamate <=> Ammonia. L-Glutamate + NAD+ + H2O <=> 2-Oxoglutarate + Ammonia + NADH + H+ (R00243, EC 1.4.1.3). Catalysed by glutamate dehydrogenase (NAD(P)+): Gdh (134204520), bb8 (134220090).
L-Glutamate <=> Ammonia. L-Glutamate + NADP+ + H2O <=> 2-Oxoglutarate + Ammonia + NADPH + H+ (R00248, EC 1.4.1.3). Catalysed by glutamate dehydrogenase (NAD(P)+): Gdh, bb8.
L-Glutamine => L-Glutamate. 2 L-Glutamate + NAD+ <=> L-Glutamine + 2-Oxoglutarate + NADH + H+ (R00093, EC 1.4.1.14). Catalysed by glutamate synthase (NADH): 134209681.
CO2 => HCO3-. HCO3- + H+ <=> CO2 + H2O (R10092, EC 4.2.1.1). Catalysed by carbonic anhydrase: 134204859, 134207148, CAH3 (134207919), CAH2 (134208761), CAH1 (134212107), CAH7 (134213368), 134218565, CAH9 (134227386); carbonic anhydrase: CAHbeta (134226374); carbonic anhydrase 2: 134224554.
